# Photosynthesis > photophosphorylation > chlororespiration > NADH dehydrogenase-like (NDH) complex > membrane subcomplex M

Organism: Selaginella moellendorffii
Source: MapMan bin assignment (PLAZA 5.0)

Photosynthesis > photophosphorylation > chlororespiration > NADH dehydrogenase-like (NDH) complex > membrane subcomplex M > component NdhB (1):
- SMO086G0067

Photosynthesis > photophosphorylation > chlororespiration > NADH dehydrogenase-like (NDH) complex > membrane subcomplex M > component NdhC (2):
SMO086G0053, SMO086G0042

Photosynthesis > photophosphorylation > chlororespiration > NADH dehydrogenase-like (NDH) complex > membrane subcomplex M > component NdhD (1):
SMO086G0020

Photosynthesis > photophosphorylation > chlororespiration > NADH dehydrogenase-like (NDH) complex > membrane subcomplex M > component NdhG (1):
SMO086G0016

Identifier: 1.1.8.1.1
Parent bin: Photosynthesis > photophosphorylation > chlororespiration > NADH dehydrogenase-like (NDH) complex
Child terms with annotated genes: Photosynthesis > photophosphorylation > chlororespiration > NADH dehydrogenase-like (NDH) complex > membrane subcomplex M > component NdhB (1); Photosynthesis > photophosphorylation > chlororespiration > NADH dehydrogenase-like (NDH) complex > membrane subcomplex M > component NdhC (2); Photosynthesis > photophosphorylation > chlororespiration > NADH dehydrogenase-like (NDH) complex > membrane subcomplex M > component NdhD (1); Photosynthesis > photophosphorylation > chlororespiration > NADH dehydrogenase-like (NDH) complex > membrane subcomplex M > component NdhG (1)
